Path2Models BMID000000141089: Tyrosine metabolism
Organism: Pyrobaculum neutrophilum (strain DSM 2338 / JCM 9278 / V24Sta)
3 reactions and 4 genes.
The model assigns no subsystems; reactions are grouped by the KEGG pathway of their KEGG reaction, so a group may be only a fragment of its pathway. Arrows are two-way because the pipeline did not curate directions.

1. L-tyrosine:2-oxoglutarate aminotransferase (MNXR32524_i), EC 2.6.1.1, 2.6.1.5, 2.6.1.57, 2.6.1.9
   2-oxoglutarate + L-tyrosine zwitterion <=> 3-(4-hydroxyphenyl)pyruvate + L-glutamate  (intracellular)
   Genes: TNEU_RS04060 [Tneu_0810] or TNEU_RS07115 [Tneu_1411] or TNEU_RS00755 [Tneu_0150] or TNEU_RS01445 [Tneu_0290]

2. L-Tyrosine:oxygen oxidoreductase (deaminating) (MNXR14134_i), EC 1.4.3.2
   H(+) + H2O + dioxygen + L-tyrosine zwitterion <=> H(+) + NH4(+) + 3-(4-hydroxyphenyl)pyruvate + hydrogen peroxide  (intracellular)
   Genes: TNEU_RS00755 [Tneu_0150] or TNEU_RS01445 [Tneu_0290] or TNEU_RS04060 [Tneu_0810] or TNEU_RS07115 [Tneu_1411]

3. L-tyrosine:pyruvate aminotransferase (MNXR18726_i), EC 2.6.1.58
   pyruvate + L-tyrosine zwitterion <=> 3-(4-hydroxyphenyl)pyruvate + L-alanine zwitterion  (intracellular)
   Genes: TNEU_RS00755 [Tneu_0150] or TNEU_RS01445 [Tneu_0290] or TNEU_RS04060 [Tneu_0810] or TNEU_RS07115 [Tneu_1411]

Genes: TNEU_RS04060, TNEU_RS07115, TNEU_RS00755, TNEU_RS01445